EMBL GEMs Albimonas donghaensis DSM 17890: Fatty acid activation
Organism: Albimonas donghaensis DSM 17890
3 reactions and 5 genes.
The model file names no subsystems; reactions are grouped by the subsystem or pathway that their identifiers have in BiGG, VMH, KEGG or MetaCyc, so a group may be only a fragment of its pathway.

1. Fatty acid  CoA ligase  hexadecanoate (FACOAL160), EC 6.2.1.3
   ATP + CoA + Hexadecanoate (n-C16:0) => AMP + Palmitoyl-CoA (n-C16:0CoA) + Diphosphate  (cytosol)
   Genes: WP_092682401.1 or WP_092683246.1 or BLV24_RS15680 [WP_092683488_1] or BLV24_RS16775 [WP_092683905_1] or BLV24_RS18400 [WP_092684543_1]

2. Fatty acid  CoA ligase  hexadecenoate (FACOAL161)
   ATP + CoA + Hexadecenoate (n-C16:1) => AMP + Hexadecenoyl-CoA (n-C16:1CoA) + Diphosphate  (cytosol)
   Genes: WP_092682401.1 or BLV24_RS15680 [WP_092683488_1] or BLV24_RS18400 [WP_092684543_1]

3. Fatty acid  CoA ligase  octadecenoate (FACOAL181)
   ATP + CoA + Octadecenoate (n-C18:1) => AMP + Octadecenoyl-CoA (n-C18:1CoA) + Diphosphate  (cytosol)
   Genes: WP_092682401.1 or BLV24_RS15680 [WP_092683488_1] or BLV24_RS18400 [WP_092684543_1]

Genes: WP_092682401.1, WP_092683246.1, BLV24_RS15680, BLV24_RS16775, BLV24_RS18400